5-phospho-alpha-D-ribose 1-diphosphate biosynthesis in Sulfuriroseicoccus oceanibius

Class: Metabolic intermediate biosynthesis. Proteins placed by automatic annotation (unreviewed entries).

Sub-pathway: 5-phospho-alpha-D-ribose 1-diphosphate from D-ribose 5-phosphate (route I)
Step 1 of 1: ribose-phosphate diphosphokinase (EC 2.7.6.1). Genes: prs (G3M56_002675, A0A6B3LAL8)
  D-ribose 5-phosphate + ATP = 5-phospho-alpha-D-ribose 1-diphosphate + AMP + H(+) [RHEA:15609]
